Organism: Zoysia japonica ssp. nagirizaki
Source: MapMan bin assignment (PLAZA 5.0)

Genes assigned to this bin (2):
- Zjn_sc00012.1.g10160.1.sm.mkhc
- Zjn_sc00025.1.g00600.1.am.mkhc

MapMan bin: Cell wall organisation > cellulose > cellulose synthase complex (CSC) > CSC assembly > regulatory protein (STELLO)
Identifier: 21.1.1.2.1
Parent bin: Cell wall organisation > cellulose > cellulose synthase complex (CSC) > CSC assembly
